L-methionine biosynthesis via de novo pathway in Sneathiella chungangensis

Class: Amino-acid biosynthesis. Proteins placed by automatic annotation (unreviewed entries).

Sub-pathway: L-homocysteine from O-succinyl-L-homoserine
Step 1 of 1. Genes: metZ (GQF03_18320, A0A845MN68)
  O-succinyl-L-homoserine + hydrogen sulfide = L-homocysteine + succinate [RHEA:27826]

Sub-pathway: L-homoserine from L-aspartate
Step 1 of 3: aspartate kinase (EC 2.7.2.4). Genes: GQF03_13080 (A0A845MJY1)
  L-aspartate + ATP = 4-phospho-L-aspartate + ADP [RHEA:23776]
Step 2 of 3: aspartate-semialdehyde dehydrogenase (EC 1.2.1.11). Genes: asd (GQF03_15375, A0A845MKL4)
  L-aspartate 4-semialdehyde + phosphate + NADP(+) = 4-phospho-L-aspartate + NADPH + H(+) [RHEA:24284]

Sub-pathway: L-methionine from L-homocysteine (MetH route)
Step 1 of 1: methionine synthase (EC 2.1.1.13). Genes: metH (GQF03_08530, A0A845MFD6)
  (6S)-5-methyl-5,6,7,8-tetrahydrofolate + L-homocysteine = (6S)-5,6,7,8-tetrahydrofolate + L-methionine [RHEA:11172]

Sub-pathway: O-acetyl-L-homoserine from L-homoserine
Step 1 of 1: homoserine O-acetyltransferase (EC 2.3.1.31). Genes: metXA (GQF03_18040, A0A845MKG7)
  L-homoserine + acetyl-CoA = O-acetyl-L-homoserine + CoA [RHEA:13701]

Not placed at a step:
Other members. Genes: GQF03_03895 (A0A845MEI8)
